Organism: Canis familiaris

Inferred computationally, by protein orthology, from the curated human pathway; names of forms and residue numbers follow that pathway's proteins.

Steps:

1. p-S363,S380,T573 RS6K translocates to the nucleus
Inputs: p-S221,T359.S363,S380,T573,T732-RSK [cytosol]
Outputs: p-S221,T359,S363,S380,T573,T732-RSK [nucleoplasm]
Where:
  p-S221,T359.S363,S380,T573,T732-RSK = any of phospho-RPS6KA2 {O-phospho-L-serine at 218, O-phospho-L-threonine at 356, O-phospho-L-serine at 360, O-phospho-L-serine at 377, O-phospho-L-threonine at 570, O-phospho-L-threonine at 730}, phospho-RPS6KA1, phospho-RPS6KA6
  phospho-RPS6KA1: with O-phospho-L-serine at 221, O-phospho-L-threonine at 359, O-phospho-L-serine at 363, O-phospho-L-serine at 380, O-phospho-L-threonine at 573, O-phospho-L-serine at 732
  phospho-RPS6KA6: with O-phospho-L-serine at 232, O-phospho-L-threonine at 368, O-phospho-L-serine at 372, O-phospho-L-serine at 389, O-phospho-L-threonine at 581, O-phospho-L-serine at 742
  p-S221,T359,S363,S380,T573,T732-RSK = any of phospho-RPS6KA1, phospho-RPS6KA2 {O-phospho-L-serine at 218, O-phospho-L-threonine at 356, O-phospho-L-serine at 360, O-phospho-L-serine at 377, O-phospho-L-threonine at 570, O-phospho-L-threonine at 730}, phospho-RPS6KA6
Evidence (PubMed): 11585927, 12134156, 18813292, 1545823, 9915826

Participating genes (3): RPS6KA1, RPS6KA2, RPS6KA6

These steps make up the pathway: RSK activation
Reactome R-CFA-444257

Part of: CREB1 phosphorylation through NMDA receptor-mediated activation of RAS signaling

Evidence (PubMed): 18813292, 15632195, 12393804